# Protein biosynthesis > ribosome biogenesis > large ribosomal subunit (LSU) > LSU processome > pre-60S ribosomal subunit nuclear export > export factor (NMD3)

Organism: Spirodela polyrhiza
Source: MapMan bin assignment (PLAZA 5.0)

Genes assigned to this bin (1):
- Spipo5G0061100

Identifier: 17.1.2.2.2.5
Parent bin: Protein biosynthesis > ribosome biogenesis > large ribosomal subunit (LSU) > LSU processome > pre-60S ribosomal subunit nuclear export
